Mllt10
Organism: Mus musculus (translated from human by orthology)
Identifier: O54826
Protein name: Protein AF-10

Regulation collected from pathway and interaction resources:
- Atm (Serine-protein kinase ATM) acts on Mllt10 [SPIKE; PMID 17525332]
- Signalling regulators without a cited paper, each inhibits Mllt10: Fcer2 [Wang]
- Signalling regulators without a cited paper, each activates Mllt10: Fstl3 [Wang]
- Ctnnb1 (Catenin beta-1) induces transcription of Mllt10 [TFactS; PMID 15979100]
- Foxp3 (Forkhead box protein P3) regulates transcription of Mllt10 [HTRIdb; PMID 20554955]
- Hif1a (Hypoxia-inducible factor 1-alpha) regulates transcription of Mllt10 [HTRIdb; PMID 19828020]
- Binding partners, no direction known: Ctnnb1 [DIP, HINT, IntAct; PMID 21103407, 20203130]; Dot1l [BioGRID, HINT, HPRD, IntAct; PMID 15851025, 31527241, 20203130, 21103407, 26496610, 33993518]; Mllt1 [HINT, HPRD, Lit-BM-17; PMID 15856011, 20203130, 20431927]; Mllt10 [HINT, HPRD; PMID 26439302, 29563185, 33993518, 10860745]; Ss18 [HPRD, Lit-BM-17; PMID 11423977]